Transport in Hydrogenophaga intermedia S1
Subsystem of EMBL GEMs Hydrogenophaga intermedia S1, a genome-scale metabolic model of Hydrogenophaga intermedia S1. It holds 51 reactions and 62 genes.
The model file names no subsystems; reactions are grouped by the subsystem or pathway that their identifiers have in BiGG, VMH, KEGG or MetaCyc, so a group may be only a fragment of its pathway.

reaction | equation | compartment | EC | gene rule | PMID
2 Phosphoglycolate transport inout via proton symport | H+ [extracellular space] + 2-Phosphoglycolate [extracellular space] <=> 2-Phosphoglycolate [cytosol] + H+ [cytosol] | several | - | - | -
L-alanine transport via ABC system | ATP [cytosol] + H2O [cytosol] + L-Alanine [extracellular space] => ADP [cytosol] + L-Alanine [cytosol] + H+ [cytosol] + Phosphate [cytosol] | several | - | WP_009516343.1 and WP_009516834.1 and WP_009516836.1 and WP_009519185.1 and WP_009519540.1 | -
Calcium efflux  via ABC system | ATP [cytosol] + Calcium [cytosol] + H2O [cytosol] => ADP [cytosol] + H+ [cytosol] + Phosphate [cytosol] + Calcium [extracellular space] | several | 3.6.3, 3.6.3.8 | WP_009517332.1 | -
Cadminum transport out via antiport | Cadmium [cytosol] + H+ [extracellular space] + Potassium [extracellular space] => H+ [cytosol] + Potassium [cytosol] + Cadmium [extracellular space] | several | - | - | -
Oligo-cellulose transport via ABC system | ATP [cytosol] + H2O [cytosol] + Cellulose (n=4 repeating units) [extracellular space] => ADP [cytosol] + H+ [cytosol] + Phosphate [cytosol] + Cellulose (n=4 repeating units) [cytosol] | several | - | - | -
Citrulline reversible transport via proton symport | H+ [extracellular space] + L-Citrulline [extracellular space] <=> L-Citrulline [cytosol] + H+ [cytosol] | several | - | - | -
Citrate transport in via Ni complex | Citrate [extracellular space] + H+ [extracellular space] + Nickel [extracellular space] => Citrate [cytosol] + H+ [cytosol] + Nickel [cytosol] | several | - | - | -
Cobalt (Co+2) transport via diffusion (extracellular to cytoplasm) | Co2+ [cytosol] <=> Co2+ [extracellular space] | several | - | WP_009520565.1 | -
Chromate transport out via proton antiport | H+ [extracellular space] + Chromate [cytosol] => H+ [cytosol] + Chromate [extracellular space] | several | - | WP_009516558.1 | -
Crotonobetaine transport in via ABC system | ATP [cytosol] + H2O [cytosol] + Crotonobetaine [extracellular space] => ADP [cytosol] + Crotonobetaine [cytosol] + H+ [cytosol] + Phosphate [cytosol] | several | - | - | -
Copper export via ATPase | ATP [cytosol] + Cu2+ [cytosol] + H2O [cytosol] => ADP [cytosol] + H+ [cytosol] + Phosphate [cytosol] + Cu2+ [extracellular space] | several | 3.6.3.4 | WP_009516020.1 or WP_035623110.1 | -
Fructose 6 phosphate transport via phosphate antiport | 2 Phosphate [cytosol] + D-Fructose 6-phosphate [extracellular space] => D-Fructose 6-phosphate [cytosol] + 2 Phosphate [extracellular space] | several | - | - | -
Iron (III) transport via ABC system | ATP [cytosol] + H2O [cytosol] + Fe3+ [extracellular space] => ADP [cytosol] + Fe3+ [cytosol] + H+ [cytosol] + Phosphate [cytosol] | several | 3.6.3.30 | (WP_009517922.1 and WP_009519100.1 and WP_009519102.1) or (WP_009517922.1 and WP_009519102.1 and WP_035624515.1) or (WP_009519100.1 and WP_009519101.1 and WP_009519102.1) or (WP_009519101.1 and WP_009519102.1 and WP_035624515.1) | -
Iron  III  dicitrate transport via ABC system | ATP [cytosol] + H2O [cytosol] + 2 Citrate [extracellular space] + Fe3+ [extracellular space] => ADP [cytosol] + 2 Citrate [cytosol] + Fe3+ [cytosol] + H+ [cytosol] + Phosphate [cytosol] | several | - | WP_009517922.1 and WP_009519102.1 and WP_035624515.1 | -
D-fructose transport via PEP:Pyr PTS | Phosphoenolpyruvate [cytosol] + D-Fructose [extracellular space] => D-Fructose 1-phosphate [cytosol] + Pyruvate [cytosol] | several | - | WP_009516275.1 | -
Galactarate transport in via proton symport | H+ [extracellular space] + D Galactarate [extracellular space] => H+ [cytosol] + D Galactarate [cytosol] | several | - | - | -
L-glutamine transport via ABC system | ATP [cytosol] + H2O [cytosol] + L-Glutamine [extracellular space] => ADP [cytosol] + L-Glutamine [cytosol] + H+ [cytosol] + Phosphate [cytosol] | several | 3.6.3.21 | WP_009519487.1 and WP_009519489.1 and WP_009519490.1 | -
L-glutamate transport via ABC system | ATP [cytosol] + H2O [cytosol] + L-Glutamate [extracellular space] => ADP [cytosol] + L-Glutamate [cytosol] + H+ [cytosol] + Phosphate [cytosol] | several | 3.6.3.21 | WP_009516739.1 and WP_009516742.1 | -
Glycine transport via ABC system | ATP [cytosol] + H2O [cytosol] + Glycine [periplasm] => ADP [cytosol] + Glycine [cytosol] + H+ [cytosol] + Phosphate [cytosol] | several | - | WP_009516870.1 and WP_009516871.1 and WP_009516873.1 and WP_081921964.1 | -
Glycine betaine transport via proton symport, reversible | Glycine betaine [extracellular space] + H+ [extracellular space] <=> Glycine betaine [cytosol] + H+ [cytosol] | several | - | WP_035623728.1 | -
Sn-Glycerol 3-phosphate transport via ABC system | ATP [cytosol] + H2O [cytosol] + Glycerol 3-phosphate [extracellular space] => ADP [cytosol] + Glycerol 3-phosphate [cytosol] + H+ [cytosol] + Phosphate [cytosol] | several | 3.6.3.20 | WP_009516523.1 and WP_009516525.1 and WP_009516526.1 and WP_035620304.1 | -
Hexadecanoate transport via proton symport | H+ [periplasm] + Hexadecanoate (n-C16:0) [periplasm] => H+ [cytosol] + Hexadecanoate (n-C16:0) [cytosol] | several | - | WP_009517845.1 | -
L-isoleucine transport via ABC system | ATP [cytosol] + H2O [cytosol] + L-Isoleucine [extracellular space] => ADP [cytosol] + H+ [cytosol] + L-Isoleucine [cytosol] + Phosphate [cytosol] | several | - | WP_009516343.1 and WP_009516834.1 and WP_009516836.1 and WP_009519185.1 and WP_009519540.1 | -
Inositol transport in via proton symport | H+ [extracellular space] + Myo-Inositol [extracellular space] <=> H+ [cytosol] + Myo-Inositol [cytosol] | several | - | - | -
Potassium ABC transporter | ATP [cytosol] + H2O [cytosol] + Potassium [extracellular space] => ADP [cytosol] + H+ [cytosol] + Potassium [cytosol] + Phosphate [cytosol] | several | 3.6.3.12 | WP_009516910.1 and WP_009516911.1 and WP_009516912.1 | -
L-leucine transport via ABC system | ATP [cytosol] + H2O [cytosol] + L-Leucine [extracellular space] => ADP [cytosol] + H+ [cytosol] + L-Leucine [cytosol] + Phosphate [cytosol] | several | - | (WP_009516343.1 and WP_009516834.1 and WP_009516836.1 and WP_009519185.1 and WP_009519540.1) or (WP_009516834.1 and WP_009516836.1 and WP_009519147.1 and WP_009519185.1 and WP_009519540.1) | -
L lysine transport out via proton antiport reversible | L-Lysine [cytosol] + H+ [extracellular space] => H+ [cytosol] + L-Lysine [extracellular space] | several | - | WP_009520520.1 | -
D malate transport in via proton symport | H+ [extracellular space] + D-Malate [extracellular space] => H+ [cytosol] + D-Malate [cytosol] | several | - | - | -
MAN6P transport inout via proton symport | H+ [extracellular space] + D-Mannose 6-phosphate [extracellular space] <=> H+ [cytosol] + D-Mannose 6-phosphate [cytosol] | several | - | - | -
Magnesium transport via ABC system | ATP [cytosol] + H2O [cytosol] + Magnesium [extracellular space] => ADP [cytosol] + H+ [cytosol] + Magnesium [cytosol] + Phosphate [cytosol] | several | 3.6.3.2 | WP_081921980.1 | -
Magnesium transport in/out via permease (no H+) | Magnesium [extracellular space] => Magnesium [cytosol] | several | - | WP_009520565.1 | -
Molybdate transport via ABC system | ATP [cytosol] + H2O [cytosol] + Molybdate [extracellular space] => ADP [cytosol] + H+ [cytosol] + Molybdate [cytosol] + Phosphate [cytosol] | several | 3.6.3.29 | WP_009519462.1 and WP_009519463.1 and WP_009519464.1 and WP_035622486.1 | -
Nitrate transport in via proton symport | H+ [extracellular space] + Nitrate [extracellular space] => H+ [cytosol] + Nitrate [cytosol] | several | - | WP_009520174.1 | -
O-antigen unit (O5) translocase | H+ [periplasm] + Undecaprenyl diphosphate galactose-rhamnose-mannose-abequose-acetyl [cytosol] => H+ [cytosol] + Undecaprenyl diphosphate galactose-rhamnose-mannose-abequose-acetyl [periplasm] | several | - | - | -
O-antigen unit (O5) translocase | Undecaprenyl diphosphate galactose-rhamnose-mannose-abequose-acetyl [periplasm] => Undecaprenyl diphosphate galactose-rhamnose-mannose-abequose-acetyl [extracellular space] | several | - | - | -
Octadecanoate transport via proton symport | H+ [periplasm] + Octadecanoate (n-C18:0) [periplasm] => H+ [cytosol] + Octadecanoate (n-C18:0) [cytosol] | several | - | WP_009516466.1 | -
Octadecenoate transport via proton symport | H+ [periplasm] + Octadecenoate (n-C18:1) [periplasm] => H+ [cytosol] + Octadecenoate (n-C18:1) [cytosol] | several | - | WP_009516466.1 | -
Pdima translocase | Phthiocerol dimycocerosate A (Mtb) [cytosol] => Phthiocerol dimycocerosate A (Mtb) [extracellular space] | several | - | - | -
Phosphate transport via ABC system | ATP [cytosol] + H2O [cytosol] + Phosphate [extracellular space] => ADP [cytosol] + H+ [cytosol] + 2 Phosphate [cytosol] | several | 3.6.3.27 | WP_009517115.1 and WP_035621018.1 and WP_035622087.1 and WP_050980622.1 | -
L-proline transport via ABC system | ATP [cytosol] + H2O [cytosol] + L-Proline [extracellular space] => ADP [cytosol] + H+ [cytosol] + Phosphate [cytosol] + L-Proline [cytosol] | several | - | WP_009515304.1 and WP_009515305.1 and WP_009515306.1 | -
Putrescine transport via ABC system | ATP [cytosol] + H2O [cytosol] + Putrescine [extracellular space] => ADP [cytosol] + H+ [cytosol] + Phosphate [cytosol] + Putrescine [cytosol] | several | 3.6.3.31 | (WP_009515145.1 and WP_009515146.1 and WP_009515148.1 and WP_051756376.1) or (WP_009517980.1 and WP_009517983.1 and WP_035621890.1 and WP_035621894.1) | -
Sulfate transport in via proton symport | H+ [extracellular space] + Sulfate [extracellular space] => H+ [cytosol] + Sulfate [cytosol] | several | - | WP_009519099.1 | -
Spermidine transport via ABC system | ATP [cytosol] + H2O [cytosol] + Spermidine [extracellular space] => ADP [cytosol] + H+ [cytosol] + Phosphate [cytosol] + Spermidine [cytosol] | several | 3.6.3.31 | WP_009517980.1 and WP_009517983.1 and WP_035621890.1 and WP_035621894.1 | -
Sulfur diffusion | Sulfur [extracellular space] <=> Sulfur [cytosol] | several | - | none (spontaneous) | -
Sulfate transport via ABC system | ATP [cytosol] + H2O [cytosol] + Sulfate [extracellular space] => ADP [cytosol] + H+ [cytosol] + Phosphate [cytosol] + Sulfate [cytosol] | several | 3.6.3.25 | WP_009519099.1 or (WP_009519462.1 and WP_009519463.1 and WP_009519464.1 and WP_035622486.1) | -
Thiosulfate transport via ABC system | ATP [cytosol] + H2O [cytosol] + Thiosulfate [extracellular space] => ADP [cytosol] + H+ [cytosol] + Phosphate [cytosol] + Thiosulfate [cytosol] | several | 3.6.3.25 | WP_009519099.1 or (WP_009519462.1 and WP_009519463.1 and WP_009519464.1 and WP_035622486.1) | -
Uracil transport in via proton symport | H+ [extracellular space] + Uracil [extracellular space] => H+ [cytosol] + Uracil [cytosol] | several | - | WP_009515124.1 | -
L-valine transport via ABC system | ATP [cytosol] + H2O [cytosol] + L-Valine [extracellular space] => ADP [cytosol] + H+ [cytosol] + Phosphate [cytosol] + L-Valine [cytosol] | several | - | WP_009516343.1 and WP_009516834.1 and WP_009516836.1 and WP_009519185.1 and WP_009519540.1 | -
D-xylose transport in via proton symport | H+ [extracellular space] + D-Xylose [extracellular space] => H+ [cytosol] + D-Xylose [cytosol] | several | - | WP_035624575.1 | -
Nitrite transport in via proton symport, reversible | H+ [extracellular space] + Nitrite [extracellular space] <=> H+ [cytosol] + Nitrite [cytosol] | several | - | WP_009520397.1 | -
Nitrate transport in via nitrite antiport | Nitrite [cytosol] + Nitrate [extracellular space] => Nitrate [cytosol] + Nitrite [extracellular space] | several | - | WP_009520397.1 | -

Genes: WP_009516343.1, WP_009516834.1, WP_009516836.1, WP_009519185.1, WP_009519540.1, WP_009517332.1, WP_009520565.1, WP_009516558.1, WP_009516020.1, WP_035623110.1, WP_009517922.1, WP_009519100.1, WP_009519102.1, WP_035624515.1, WP_009519101.1, WP_009516275.1, WP_009519487.1, WP_009519489.1, WP_009519490.1, WP_009516739.1, WP_009516742.1, WP_009516870.1, WP_009516871.1, WP_009516873.1, WP_081921964.1, WP_035623728.1, WP_009516523.1, WP_009516525.1, WP_009516526.1, WP_035620304.1, WP_009517845.1, WP_009516910.1, WP_009516911.1, WP_009516912.1, WP_009519147.1, WP_009520520.1, WP_081921980.1, WP_009519462.1, WP_009519463.1, WP_009519464.1, WP_035622486.1, WP_009520397.1, WP_009520174.1, WP_009516466.1, WP_009517115.1, WP_035621018.1, WP_035622087.1, WP_050980622.1, WP_009515304.1, WP_009515305.1, WP_009515306.1, WP_009515145.1, WP_009515146.1, WP_009515148.1, WP_051756376.1, WP_009517980.1, WP_009517983.1, WP_035621890.1, WP_035621894.1, WP_009519099.1, WP_009515124.1, WP_035624575.1